Organism: Flavobacterium macacae. Proteins placed by automatic annotation (unreviewed entries).

Member: 3-hydroxyacyl-CoA dehydrogenase (EC 1.1.1.35). Genes: EG849_04475 (A0A3P3WCG0)
  a (3S)-3-hydroxyacyl-CoA + NAD(+) = a 3-oxoacyl-CoA + NADH + H(+) [RHEA:22432]

Pathway: fatty acid beta-oxidation (lipid metabolism) in Flavobacterium macacae.
